Pathway: Linoleic acid metabolism - Flavobacterium pectinovorum
KEGG pathway fpec00591
Organism: Flavobacterium pectinovorum (Prokaryotes > Bacteria > Bacteroidota > Flavobacterium)
Derived from the reference map by orthology, which does not show that the pathway is active here.
Class: Metabolism > Lipid metabolism

[Reactions]
  Phosphatidylcholine => Linoleate. Phosphatidylcholine + H2O <=> 1-Acyl-sn-glycero-3-phosphocholine + Linoleate (R07064, EC 3.1.1.4). Catalysed by phospholipase A1/A2: Q1W71_09035.
  Linoleate => (6Z,9Z,12Z)-Octadecatrienoic acid. Linoleate + 2 Reduced ferredoxin + Oxygen + 2 H+ <=> (6Z,9Z,12Z)-Octadecatrienoic acid + 2 Oxidized ferredoxin + 2 H2O (R07063, EC 1.14.19.46). Catalysed by sn-1 linoleoyl-lipid 6-desaturase: Q1W71_02660, Q1W71_21030.
